Alanine, aspartate and glutamate metabolism - Halovivax ruber
KEGG pathway hru00250
Organism: Halovivax ruber (Prokaryotes > Archaea > Methanobacteriota > Halovivax)
The steps and any description are KEGG's general ones. This genome's genes are matched to them by orthology.
Class: Metabolism > Amino acid metabolism

GABA (gamma-Aminobutyrate) shunt (module M00027, partly present):
Step 1: L-Glutamate => 4-Aminobutanoate. Reaction R00261. No gene is listed for this step.
Step 2: 4-Aminobutanoate <=> Succinate semialdehyde. 4-Aminobutanoate + 2-Oxoglutarate <=> Succinate semialdehyde + L-Glutamate (R01648, EC 2.6.1.19). Catalysed by 4-aminobutyrate aminotransferase: Halru_1791.
Step 3: Succinate semialdehyde => Succinate. Succinate semialdehyde + NAD+ + H2O <=> Succinate + NADH + H+ (R00713, EC 1.2.1.16). Catalysed by succinate-semialdehyde dehydrogenase / glutarate-semialdehyde dehydrogenase: Halru_0382, Halru_2129. Alternatively: Succinate semialdehyde + NADP+ + H2O <=> Succinate + NADPH + H+ (R00714, EC 1.2.1.16, 1.2.1.79). Catalysed by succinate-semialdehyde dehydrogenase / glutarate-semialdehyde dehydrogenase: Halru_0382, Halru_2129.

Further reactions:
  L-Glutamate <=> Ammonia + 2-Oxoglutarate. L-Glutamate + NAD+ + H2O <=> 2-Oxoglutarate + Ammonia + NADH + H+ (R00243, EC 1.4.1.3). Catalysed by glutamate dehydrogenase (NAD(P)+): Halru_1063, Halru_2344.
  L-Glutamate <=> Ammonia + 2-Oxoglutarate. L-Glutamate + NADP+ + H2O <=> 2-Oxoglutarate + Ammonia + NADPH + H+ (R00248, EC 1.4.1.3). Catalysed by glutamate dehydrogenase (NAD(P)+): Halru_1063, Halru_2344.
  L-Glutamate => L-Glutamine. ATP + L-Glutamate + Ammonia <=> ADP + Orthophosphate + L-Glutamine (R00253, EC 6.3.1.2). Catalysed by glutamine synthetase: Halru_2682.
  L-Glutamine => Ammonia + L-Glutamate. L-Glutamine + H2O <=> L-Glutamate + Ammonia (R00256, EC 3.5.1.2, 6.3.5.5). Catalysed by carbamoyl-phosphate synthase large subunit: Halru_2319; carbamoyl-phosphate synthase small subunit: Halru_0656; phosphoribosylformylglycinamidine synthase subunit PurQ / glutaminase: Halru_2260.
  L-Glutamine => Carbamoyl phosphate. 2 ATP + L-Glutamine + HCO3- + H2O <=> 2 ADP + Orthophosphate + L-Glutamate + Carbamoyl phosphate (R00575, EC 6.3.5.5). Catalysed by carbamoyl-phosphate synthase large subunit: Halru_2319; carbamoyl-phosphate synthase small subunit: Halru_0656.
  L-Glutamine => D-Glucosamine 6-phosphate. L-Glutamine + D-Fructose 6-phosphate <=> L-Glutamate + D-Glucosamine 6-phosphate (R00768, EC 2.6.1.16). Catalysed by glutamine---fructose-6-phosphate transaminase (isomerizing): Halru_1631, Halru_2870, Halru_1027.
  L-Glutamine => 5-Phosphoribosylamine. 5-Phosphoribosylamine + Diphosphate + L-Glutamate <=> L-Glutamine + 5-Phospho-alpha-D-ribose 1-diphosphate + H2O (R01072, EC 2.4.2.14). Catalysed by amidophosphoribosyltransferase: Halru_1899.
  Pyruvate => L-Alanine. L-Alanine + NAD+ + H2O <=> Pyruvate + Ammonia + NADH + H+ (R00396, EC 1.4.1.1). Catalysed by alanine dehydrogenase: Halru_2694, Halru_0377.
  L-Alanine => Pyruvate. L-Alanine + Glyoxylate <=> Pyruvate + Glycine (R00369, EC 2.6.1.44). Catalysed by alanine-glyoxylate transaminase / serine-glyoxylate transaminase / serine-pyruvate transaminase: Halru_1487.
  L-Aspartate <=> Oxaloacetate. L-Aspartate + 2-Oxoglutarate <=> Oxaloacetate + L-Glutamate (R00355, EC 2.6.1.1). Catalysed by aspartate aminotransferase: Halru_1805, Halru_0809, Halru_2274.
  L-Aspartate => Oxaloacetate. L-Aspartate + H2O + Oxygen <=> Oxaloacetate + Ammonia + Hydrogen peroxide (R00357, EC 1.4.3.16). Catalysed by L-aspartate oxidase: Halru_1259.
  L-Asparagine => L-Aspartate. L-Asparagine + H2O <=> L-Aspartate + Ammonia (R00485, EC 3.5.1.1). Catalysed by L-asparaginase: Halru_0506; L-asparaginase / beta-aspartyl-peptidase: Halru_0941.
  L-Aspartate <=> D-Aspartate (R00491, EC 5.1.1.13). Catalysed by aspartate racemase: Halru_2235.
  L-Aspartate <=> L-Asparagine. ATP + L-Aspartate + L-Glutamine + H2O <=> AMP + Diphosphate + L-Asparagine + L-Glutamate (R00578, EC 6.3.5.4). Catalysed by asparagine synthase (glutamine-hydrolysing): Halru_1138.
  L-Aspartate => N6-(1,2-Dicarboxyethyl)-AMP. GTP + IMP + L-Aspartate <=> GDP + Orthophosphate + N6-(1,2-Dicarboxyethyl)-AMP (R01135, EC 6.3.4.4). Catalysed by adenylosuccinate synthase: Halru_0752, Halru_3136.
  N6-(1,2-Dicarboxyethyl)-AMP => Fumarate. N6-(1,2-Dicarboxyethyl)-AMP <=> Fumarate + AMP (R01083, EC 4.3.2.2). Catalysed by adenylosuccinate lyase: Halru_0651.
  L-Aspartate => N-Carbamoyl-L-aspartate. Carbamoyl phosphate + L-Aspartate <=> Orthophosphate + N-Carbamoyl-L-aspartate (R01397, EC 2.1.3.2). Catalysed by aspartate carbamoyltransferase catalytic subunit: Halru_1411; aspartate carbamoyltransferase regulatory subunit: Halru_1410.
  L-Aspartate => N-(L-Arginino)succinate. ATP + L-Citrulline + L-Aspartate <=> AMP + Diphosphate + N-(L-Arginino)succinate (R01954, EC 6.3.4.5). Catalysed by argininosuccinate synthase: Halru_0396.
  N-(L-Arginino)succinate => Fumarate. N-(L-Arginino)succinate <=> Fumarate + L-Arginine (R01086, EC 4.3.2.1). Catalysed by argininosuccinate lyase: Halru_0397.
